Organism: Marinicauda pacifica. Proteins placed by automatic annotation (unreviewed entries).

Member: 3-hydroxyisobutyrate dehydrogenase (EC 1.1.1.31). Genes: mmsB (E5162_04735, A0A4S2HG06)
  3-hydroxy-2-methylpropanoate + NAD(+) = 2-methyl-3-oxopropanoate + NADH + H(+) [RHEA:17681]

Pathway: L-valine degradation (amino-acid degradation) in Marinicauda pacifica.
